Oxidative phosphorylation in Anser brachyrhynchus

Class: Energy metabolism. Proteins placed by automatic annotation (unreviewed entries).

Member: cytochrome-c oxidase (EC 7.1.1.9). Genes: COX1 (E5D5T4)
  4 Fe(II)-[cytochrome c] + O2 + 8 H(+)(in) = 4 Fe(III)-[cytochrome c] + 2 H2O + 4 H(+)(out) [RHEA:11436]
Other members. Genes: COX4 (E5D5U3), ENSABRG00000002340.1 (A0A8B9BCW4), ENSABRG00000010570.1 (A0A8B9BZ90), COX7C (A0A8B9BZV8), COX6A1 (A0A8B9CIS6), ENSABRG00000017303.1 (A0A8B9CK81), COX5A (A0A8B9CSM6), COX4I1 (A0A8B9IAN7)
